(R)-pantothenate biosynthesis in Cryptosporangium arvum DSM 44712

Class: Cofactor biosynthesis. Proteins placed by automatic annotation (unreviewed entries).

Sub-pathway: (R)-pantoate from 3-methyl-2-oxobutanoate
Step 1 of 2: 3-methyl-2-oxobutanoate hydroxymethyltransferase (EC 2.1.2.11). Genes: panB (CryarDRAFT_1917, A0A010ZUF1)
  (6R)-5,10-methylene-5,6,7,8-tetrahydrofolate + 3-methyl-2-oxobutanoate + H2O = 2-dehydropantoate + (6S)-5,6,7,8-tetrahydrofolate [RHEA:11824]

Sub-pathway: (R)-pantothenate from (R)-pantoate and beta-alanine
Step 1 of 1: pantoate--beta-alanine ligase (AMP-forming) (EC 6.3.2.1). Genes: panC (CryarDRAFT_0423, A0A010YW67)
  (R)-pantoate + beta-alanine + ATP = (R)-pantothenate + AMP + diphosphate + H(+) [RHEA:10912]
